Organism: Glycine max
Source: MapMan bin assignment (PLAZA 5.0)

Genes assigned to this bin (2):
- LOC100499708 (putative plastocyanin)
- LOC100306554 (plastocyanin)

MapMan bin: Photosynthesis > photophosphorylation > Cytb6/f to PS-I electron carriers > plastocyanin copper-protein (PetE)
Identifier: 1.1.3.1
Parent bin: Photosynthesis > photophosphorylation > Cytb6/f to PS-I electron carriers
